Membrane bioenergetics in Bacillus cihuensis FJAT 14515
Subsystem of EMBL GEMs Bacillus cihuensis FJAT 14515, a genome-scale metabolic model of Bacillus cihuensis FJAT 14515. It holds 3 reactions and 7 genes.
The model file names no subsystems; reactions are grouped by the subsystem or pathway that their identifiers have in BiGG, VMH, KEGG or MetaCyc, so a group may be only a fragment of its pathway.

reaction | equation | compartment | EC | gene rule | PMID
FMNRy: FMN reductase  NADPH dependent | FMN + H+ + NADPH → NADP+ + Flavin mononucleotide reduced | cytosol | - | WP_028393340.1 | -
CYTB_B3: Menauinol oxidase  72 protons | 4 H+ [cytosol] + 0.5 O2 [cytosol] + Menaquinol 7 [cytosol] → H2O [cytosol] + 4 H+ [extracellular space] + Menaquinone 7 [cytosol] | several | - | WP_028389812.1 and WP_028393633.1 and WP_028393634.1 and WP_028393635.1 | -
NADH4: NADH dehydrogenase  Menaquinone 7  no proton | H+ + NADH + Menaquinone 7 → NAD+ + Menaquinol 7 | cytosol | - | WP_028392335.1 or WP_028393710.1 | -

Genes: WP_028389812.1, WP_028393633.1, WP_028393634.1, WP_028393635.1, WP_028393340.1, WP_028392335.1, WP_028393710.1